Hydrogen sulfide biosynthesis in Adhaeribacter aerolatus

Class: Sulfur metabolism. Proteins placed by automatic annotation (unreviewed entries).

Sub-pathway: sulfite from sulfate
Step 2 of 3: adenylyl-sulfate kinase (EC 2.7.1.25). Genes: cysC_1 (AAE02nite_03630, A0A512ASL4), cysC_2 (AAE02nite_05930, A0A512AT86)
  adenosine 5'-phosphosulfate + ATP = 3'-phosphoadenylyl sulfate + ADP + H(+) [RHEA:24152]
